2529380.3 (emmamglass/ProbioticsAndWomensHealth): Histidine metabolism
Organism: Kosakonia quasisacchari
16 reactions and 26 genes.
The model file names no subsystems; reactions are grouped by the subsystem or pathway that their identifiers have in BiGG, VMH, KEGG or MetaCyc, so a group may be only a fragment of its pathway.
The model names genes by KEGG entries, such as krd:A3780_21235. These are probably homologs, not this organism's own genes.

1. 4,5-Dihydro-4-oxo-5-imidazolepropanoate hydro-lyase, EC 4.2.1.49
   4-Imidazolone-5-propanoate ⇌ Urocanate + H2O  (cytosol)
   Genes: krd:A3780_21235 or kpm:KPHS_16220

2. Imidazole acetaldehyde:NAD+ oxidoreductase, EC 1.2.1.3
   Imidazole acetaldehyde + H2O + NAD ⇌ 4-Imidazoleacetate + NADH + 2 H+  (cytosol)
   Genes: sld:T261_0279 or ksa:C813_03930

3. 4-imidazolone-5-propanoate amidohydrolase, EC 3.5.2.7
   H2O + 4-Imidazolone-5-propanoate → N-Formimino-L-glutamate  (cytosol)
   Genes: tum:CBW65_19000 or ksa:C813_22810

4. N-Formimino-L-glutamate iminohydrolase, EC 3.5.3.13
   H2O + N-Formimino-L-glutamate ⇌ NH3 + N-Formyl-L-glutamate  (cytosol)
   Genes: mno:Mnod_1040 or enr:H650_07605

5. N-Formyl-L-glutamate amidohydrolase, EC 3.5.1.68
   N-Formyl-L-glutamate + H2O ⇌ L-Glutamate + Formate  (cytosol)
   Genes: ksa:C813_26270

6. 5-Amino-2-oxopentanoate:2-oxoglutarate aminotransferase, EC 2.6.1.9
   imidazole acetol-phosphate + L-Glutamate ⇌ L-histidinol-phosphate + 2-Oxoglutarate  (cytosol)
   Genes: cku:UL82_00420 or enr:H650_05925

7. HISTIDPHOS-RXN, EC 3.1.3.15
   H2O + L-histidinol-phosphate → Phosphate + L-Histidinol  (cytosol)
   Genes: ksa:C813_00080 or amic:Ami3637_15970

8. Histidinol dehydrogenase, EC 1.1.1.23
   L-Histidinol + NAD ⇌ NADH + H+ + L-Histidinal  (cytosol)
   Genes: enr:H650_05920 or bcv:Bcav_2396

9. Histidinal dehydrogenase, EC 1.1.1.23
   L-Histidinal + H2O + NAD ⇌ L-Histidine + NADH + 2 H+  (cytosol)
   Genes: enr:H650_05920 or bcv:Bcav_2396

10. L-Histidine Ammonia-Lyase (Urocanate-Forming), EC 4.3.1.3
   L-Histidine → Urocanate + NH3  (cytosol)
   Genes: enr:H650_07660 or kor:AWR26_03320 or cof:FOZ74_06770

11. Phosphoribosyladenosine Triphosphate:Pyrophosphate Phosphoribosyltransferase, EC 2.4.2.17
   ATP + PRPP → PPi + H+ + Phosphoribosyl-ATP  (cytosol)
   Genes: ksa:C813_00095

12. Phosphoribosyl-Atp Pyrophosphatase, EC 3.6.1.31
   Phosphoribosyl-ATP + H2O → Phosphoribosyl-AMP + PPi + 2 H+  (cytosol)
   Genes: vff:VITFI_CDS0187 or enr:H650_05950

13. 1-(5-phospho-D-ribosyl)-AMP 1,6-hydrolase, EC 3.5.4.19
   H2O + Phosphoribosyl-AMP ⇌ phosphoribosylformiminoaicar-phosphate  (cytosol)
   Genes: vff:VITFI_CDS0187 or enr:H650_05950

14. 1-(5-Phosphoribosyl)-5-[(5-Phosphoribosylamino)Methylideneamino]Imidazole-4-Carboxamide Ketol-Isomerase, EC 5.3.1.16
   phosphoribosylformiminoaicar-phosphate ⇌ phosphoribulosylformimino-AICAR-phosphate  (cytosol)
   Genes: enr:H650_05940 or chit:FW415_10855

15. GLUTAMIDOTRANS-RXN, EC 2.4.2.-, 4.1.3.-, 4.3.2.10
   phosphoribulosylformimino-AICAR-phosphate + L-Glutamine → D-erythro-imidazol-glycerol-phosphate + L-Glutamate + H+ + AICAR  (cytosol)
   Genes: rsy:RSUY_05230 or enr:H650_05945 or ksa:C813_00075

16. D-erythro-1-(Imidazol-4-yl)glycerol 3-phosphate hydro-lyase, EC 4.2.1.19
   D-erythro-imidazol-glycerol-phosphate → H2O + imidazole acetol-phosphate  (cytosol)
   Genes: ksa:C813_00080

Genes: krd:A3780_21235, kpm:KPHS_16220, vff:VITFI_CDS0187, enr:H650_05950, sld:T261_0279, ksa:C813_03930, enr:H650_05920, bcv:Bcav_2396, enr:H650_07660, kor:AWR26_03320, cof:FOZ74_06770, tum:CBW65_19000, ksa:C813_22810, rsy:RSUY_05230, enr:H650_05945, ksa:C813_00075, ksa:C813_26270, cku:UL82_00420, enr:H650_05925, ksa:C813_00080, amic:Ami3637_15970, mno:Mnod_1040, enr:H650_07605, ksa:C813_00095, enr:H650_05940, chit:FW415_10855